TEFM
Organism: Homo sapiens
Evidence: text mining, prediction, high-throughput screens or automatic expansion of pathway diagrams; not curated as such by hand
Identifier: Q96QE5
Protein name: Transcription elongation factor, mitochondrial

Text-mined or predicted regulation:
1. Transcription factors without a cited paper, each regulates transcription of TEFM: CEBPA, E2F4, ETS1, FOXP1, HNF4A, STAT1 [PAZAR, DoRothEA confidence D]; GABPA [ENCODE-proximal]; ZBTB11 [ReMap, DoRothEA confidence D]